# Nicotinate and nicotinamide metabolism - Nocardioides piscis
KEGG pathway npi00760
Organism: Nocardioides piscis (Prokaryotes > Bacteria > Actinomycetota > Nocardioides)
Genes are placed on KEGG's reference pathway by orthology. The organism may not use every step.
Class: Metabolism > Metabolism of cofactors and vitamins

NAD biosynthesis, aspartate => quinolinate => NAD (module M00115, complete in this genome):
1. L-Aspartate => Iminoaspartate. L-Aspartate + Oxygen <=> Iminoaspartate + Hydrogen peroxide (R00481, EC 1.4.3.16). Catalysed by L-aspartate oxidase: G7071_02880.
2. Iminoaspartate => Quinolinate. Quinolinate + 2 H2O + Orthophosphate <=> Iminoaspartate + Glycerone phosphate (R04292, EC 2.5.1.72). Catalysed by quinolinate synthase: nadA (G7071_17230).
3. Quinolinate => Nicotinate D-ribonucleotide. Nicotinate D-ribonucleotide + Diphosphate + CO2 <=> Quinolinate + 5-Phospho-alpha-D-ribose 1-diphosphate (R03348, EC 2.4.2.19). Catalysed by nicotinate-nucleotide pyrophosphorylase (carboxylating): G7071_02875.
4. Nicotinate D-ribonucleotide <=> Deamino-NAD+. ATP + Nicotinate D-ribonucleotide <=> Diphosphate + Deamino-NAD+ (R03005, EC 2.7.7.18). Catalysed by nicotinate-nucleotide adenylyltransferase: G7071_11490.
5. Deamino-NAD+ => NAD+. ATP + Deamino-NAD+ + L-Glutamine + H2O <=> AMP + Diphosphate + NAD+ + L-Glutamate (R00257, EC 6.3.5.1). Catalysed by NAD+ synthase (glutamine-hydrolysing): G7071_12190.

Further reactions:
* Succinate semialdehyde => Succinate. Succinate semialdehyde + NAD+ + H2O <=> Succinate + NADH + H+ (R00713, EC 1.2.1.16). Catalysed by succinate-semialdehyde dehydrogenase / glutarate-semialdehyde dehydrogenase: G7071_07655, G7071_08450, G7071_10530.
* Succinate semialdehyde => Succinate. Succinate semialdehyde + NADP+ + H2O <=> Succinate + NADPH + H+ (R00714, EC 1.2.1.16, 1.2.1.79). Catalysed by succinate-semialdehyde dehydrogenase / glutarate-semialdehyde dehydrogenase: G7071_07655, G7071_08450, G7071_10530.
* Nicotinate D-ribonucleoside <=> Nicotinate. Nicotinate D-ribonucleoside + Orthophosphate <=> Nicotinate + alpha-D-Ribose 1-phosphate + H+ (R02295, EC 2.4.2.1). Catalysed by purine-nucleoside phosphorylase: G7071_08955; purine-nucleoside phosphorylase: deoD (G7071_09525).
* Deamino-NAD+ => Nicotinate D-ribonucleotide. Deamino-NAD+ + H2O <=> AMP + Nicotinate D-ribonucleotide (R03004, EC 3.6.1.22). Catalysed by NAD+ diphosphatase: nudC (G7071_09530).
* NAD+ => Nicotinamide D-ribonucleotide. NAD+ + H2O <=> AMP + Nicotinamide D-ribonucleotide (R00103, EC 3.6.1.22). Catalysed by NAD+ diphosphatase: nudC.
* Nicotinamide D-ribonucleotide <=> NAD+. ATP + Nicotinamide D-ribonucleotide <=> Diphosphate + NAD+ (R00137, EC 2.7.7.18). Catalysed by nicotinate-nucleotide adenylyltransferase: G7071_11490.
* NAD+ => NADP+. ATP + NAD+ <=> ADP + NADP+ (R00104, EC 2.7.1.23). Catalysed by NAD+ kinase: G7071_14355.
* NAD+ => Nicotinamide. NAD+ + Histone N6-acetyl-L-lysine + H2O <=> Nicotinamide + Histone-L-lysine + O-Acetyl-ADP-ribose + H+ (R10633, EC 2.3.1.286). Catalysed by NAD-dependent protein deacetylase/lipoamidase: G7071_04480.
* NAD+ => Nicotinamide. NAD+ + Protein N6-acetyl-L-lysine + H2O <=> Nicotinamide + Protein lysine + O-Acetyl-ADP-ribose + H+ (R10634, EC 2.3.1.286). Catalysed by NAD-dependent protein deacetylase/lipoamidase: G7071_04480.
* NAD+ <=> NADP+. NADPH + NAD+ + H+ <=> NADP+ + NADH + H+ (R13176, EC 7.1.1.1). Catalysed by proton-translocating NAD(P)+ transhydrogenase subunit alpha: G7071_04530; proton-translocating NAD(P)+ transhydrogenase subunit beta: pntB (G7071_04525).
* Nicotinamide D-ribonucleotide => Nicotinate D-ribonucleotide. Nicotinamide D-ribonucleotide + H2O <=> Nicotinate D-ribonucleotide + Ammonia (R02322, EC 3.5.1.42). Catalysed by nicotinamide-nucleotide amidase: G7071_13195.
* Nicotinamide-beta-riboside <=> Nicotinamide. Nicotinamide-beta-riboside + Orthophosphate <=> Nicotinamide + alpha-D-Ribose 1-phosphate (R02294, EC 2.4.2.1). Catalysed by purine-nucleoside phosphorylase: G7071_08955; purine-nucleoside phosphorylase: deoD.

Modules complete in this genome:
* NAD biosynthesis, aspartate => quinolinate => NAD (M00115)
